Organism: Ramlibacter montanisoli. Proteins placed by automatic annotation (unreviewed entries).

Sub-pathway: 1-deoxy-D-xylulose 5-phosphate from D-glyceraldehyde 3-phosphate and pyruvate
Step 1 of 1: 1-deoxy-D-xylulose-5-phosphate synthase (EC 2.2.1.7). Genes: dxs (HK415_12020, A0A849KI29)
  D-glyceraldehyde 3-phosphate + pyruvate + H(+) = 1-deoxy-D-xylulose 5-phosphate + CO2 [RHEA:12605]

Pathway: 1-deoxy-D-xylulose 5-phosphate biosynthesis (metabolic intermediate biosynthesis) in Ramlibacter montanisoli.
